7-cyano-7-deazaguanine biosynthesis in Methylobacterium planeticum

Class: Purine metabolism. Proteins placed by automatic annotation (unreviewed entries).

Member: 6-carboxytetrahydropterin synthase (EC 4.1.2.50). Genes: queD (F6X51_09860, A0A6N6MU23)
  7,8-dihydroneopterin 3'-triphosphate + H2O = 6-carboxy-5,6,7,8-tetrahydropterin + triphosphate + acetaldehyde + 2 H(+) [RHEA:27966]
Member: 7-carboxy-7-deazaguanine synthase (EC 4.3.99.3). Genes: queE (F6X51_09865, A0A6N6MRC0)
  6-carboxy-5,6,7,8-tetrahydropterin + H(+) = 7-carboxy-7-carbaguanine + NH4(+) [RHEA:27974]
Member: 7-cyano-7-deazaguanine synthase (EC 6.3.4.20). Genes: queC (F6X51_09855, A0A6N6MQU5)
  7-carboxy-7-carbaguanine + NH4(+) + 2 ATP = 7-cyano-7-carbaguanine + 2 AMP + 2 diphosphate + 2 H(+) [RHEA:27982]
